Lactobacillus sp. WiKim39 strain WiKim39 (Tjmoutinho/Lactobacillus): Glycerolipid metabolism
Organism: Companilactobacillus allii
3 reactions and 6 genes.
The model file names no subsystems; reactions are grouped by the subsystem or pathway that their identifiers have in BiGG, VMH, KEGG or MetaCyc, so a group may be only a fragment of its pathway.

- ATP + Glycerol ⇌ ADP + H+ + Glycerol-3-phosphate in the cytosol. ATP:glycerol 3-phosphotransferase (EC 2.7.1.30), encoded by 1847728_._3_._peg_._1174 or 1847728_._3_._peg_._1175.
- NAD + Glycerol ⇌ NADH + H+ + D-Glyceraldehyde in the cytosol. Glycerol:NAD+ oxidoreductase (EC 1.1.1.-, 1.1.1.1, 1.1.1.21), encoded by 1847728_._3_._peg_._1488 or 1847728_._3_._peg_._2084 or 1847728_._3_._peg_._769.
- H2O + DGDG ⇌ Galactose + MGDG in the cytosol. Digalactosyl-diacylglycerol galactohydrolase (EC 3.2.1.22), encoded by 1847728_._3_._peg_._505.

Genes: 1847728_._3_._peg_._1174, 1847728_._3_._peg_._1175, 1847728_._3_._peg_._1488, 1847728_._3_._peg_._2084, 1847728_._3_._peg_._769, 1847728_._3_._peg_._505